# Photosynthesis > photophosphorylation > cytochrome b6/f complex > component PetN

Organism: Arabidopsis thaliana
Source: MapMan bin assignment (Mercator4 X4, Ensembl Plants 39)

Genes assigned to this bin (1):
- petN (cytochrome b6/f complex subunit VIII)

Identifier: 1.1.2.8
Parent bin: Photosynthesis > photophosphorylation > cytochrome b6/f complex
